Organism: Candidatus Bathyarchaeota archaeon, genome GCA_020341775.1 (Other_Archaea); 1 of 11 orthologous groups of one pathway present.

- PrsA, Phosphoribosylpyrophosphate synthetase (COG0462; EC 2.7.6.1): JSW72_03620 (UCB61150.1, 293 aa)
  D-ribose 5-phosphate + ATP = 5-phospho-alpha-D-ribose 1-diphosphate + AMP + H(+)
Not found in this genome: HisG (COG0040), HisI2 (COG0140), HisI1 (COG0139), HisA (COG0106), HisF (COG0107), HisH (COG0118), HisB2 (COG0131), HisB1/GmhB (COG0241), HIS2 (COG1387), HisD (COG0141)

Pathway or system: Histidine biosynthesis.
